Organism: Oryza brachyantha
Source: MapMan bin assignment (PLAZA 5.0)

Component (2):
LOC102714872, OB0102G10030

Component (3):
- LOC102723032 (protein LONGIFOLIA 2-like)
- OB07G10650
- LOC102721855 (protein LONGIFOLIA 2-like)

Catalytic component (3):
- LOC102713770 (serine/threonine-protein phosphatase PP2A-4 catalytic subunit)
- LOC102719093 (serine/threonine-protein phosphatase PP2A-2 catalytic subunit)
- OB03G15120

Scaffolding component (2):
LOC102708461, OB11G18560

Regulatory component TON2/FASS (1):
LOC102714647

MapMan bin: Cell cycle organisation > cytokinesis > preprophase microtubule organization > TON1-TRM-PP2A (TTP) preprophase band formation complex
Identifier: 13.4.1.2
Parent bin: Cell cycle organisation > cytokinesis > preprophase microtubule organization
Child terms with annotated genes: Cell cycle organisation > cytokinesis > preprophase microtubule organization > TON1-TRM-PP2A (TTP) preprophase band formation complex > component TON1 (2); Cell cycle organisation > cytokinesis > preprophase microtubule organization > TON1-TRM-PP2A (TTP) preprophase band formation complex > component TRM (3); Cell cycle organisation > cytokinesis > preprophase microtubule organization > TON1-TRM-PP2A (TTP) preprophase band formation complex > catalytic component PP2A-phosphatase (3); Cell cycle organisation > cytokinesis > preprophase microtubule organization > TON1-TRM-PP2A (TTP) preprophase band formation complex > scaffolding component PP2A-phosphatase (2); Cell cycle organisation > cytokinesis > preprophase microtubule organization > TON1-TRM-PP2A (TTP) preprophase band formation complex > PP2A-phosphatase regulatory component TON2/FASS (1)
